Pathway: Glycine, serine and threonine metabolism - Brevibacterium koreense
KEGG pathway bkr00260
Organism: Brevibacterium koreense (Prokaryotes > Bacteria > Actinomycetota > Brevibacterium)
Genes are placed on KEGG's reference pathway by orthology. The organism may not use every step.
Class: Metabolism > Amino acid metabolism

Threonine biosynthesis, aspartate => homoserine => threonine (module M00018, complete in this genome):
(1) L-Aspartate => 4-Phospho-L-aspartate. ATP + L-Aspartate <=> ADP + 4-Phospho-L-aspartate (R00480, EC 2.7.2.4). Catalysed by aspartate kinase: AAFP32_03680.
(2) 4-Phospho-L-aspartate => L-Aspartate 4-semialdehyde. L-Aspartate 4-semialdehyde + Orthophosphate + NADP+ <=> 4-Phospho-L-aspartate + NADPH + H+ (R02291, EC 1.2.1.11). Catalysed by aspartate-semialdehyde dehydrogenase: AAFP32_03685.
(3) L-Aspartate 4-semialdehyde <=> L-Homoserine. L-Homoserine + NAD+ <=> L-Aspartate 4-semialdehyde + NADH + H+ (R01773, EC 1.1.1.3). Catalysed by homoserine dehydrogenase: AAFP32_07135. Alternatively: L-Homoserine + NADP+ <=> L-Aspartate 4-semialdehyde + NADPH + H+ (R01775, EC 1.1.1.3). Catalysed by homoserine dehydrogenase: AAFP32_07135.
(4) L-Homoserine => O-Phospho-L-homoserine. ATP + L-Homoserine <=> ADP + O-Phospho-L-homoserine (R01771, EC 2.7.1.39). Catalysed by homoserine kinase: thrB (AAFP32_07145).
(5) O-Phospho-L-homoserine => L-Threonine. O-Phospho-L-homoserine + H2O <=> L-Threonine + Orthophosphate (R01466, EC 4.2.3.1). Catalysed by threonine synthase: thrC (AAFP32_07140).

Betaine degradation, bacteria, betaine => pyruvate (module M00975, complete in this genome):
(1) Betaine => N,N-Dimethylglycine. Betaine + NADH + H+ + Oxygen <=> N,N-Dimethylglycine + NAD+ + Formaldehyde + H2O (R13016, EC 1.14.13.251). Catalysed by glycine betaine monooxygenase A: AAFP32_00455, AAFP32_16055; glycine betaine monooxygenase B: AAFP32_00460, AAFP32_16050.
(2) N,N-Dimethylglycine => Sarcosine. N,N-Dimethylglycine + Tetrahydrofolate + Oxygen <=> Sarcosine + 5,10-Methylenetetrahydrofolate + Hydrogen peroxide (R01564, EC 1.5.3.10). Catalysed by dimethylglycine oxidase: AAFP32_00465.
(3) Sarcosine => Glycine. Sarcosine + H2O + Oxygen <=> Glycine + Formaldehyde + Hydrogen peroxide (R00610, EC 1.5.3.1). Catalysed by sarcosine oxidase, subunit alpha: AAFP32_00265; sarcosine oxidase, subunit beta: AAFP32_00255; sarcosine oxidase, subunit delta: AAFP32_00260; sarcosine oxidase, subunit gamma: AAFP32_00270. Alternatively: Sarcosine + Tetrahydrofolate + Oxygen <=> Glycine + 5,10-Methylenetetrahydrofolate + Hydrogen peroxide (R12967, EC 1.5.3.24). Catalysed by sarcosine oxidase, subunit alpha: AAFP32_00265; sarcosine oxidase, subunit beta: AAFP32_00255; sarcosine oxidase, subunit delta: AAFP32_00260; sarcosine oxidase, subunit gamma: AAFP32_00270.
(4) Glycine <=> L-Serine. 5,10-Methylenetetrahydrofolate + Glycine + H2O <=> Tetrahydrofolate + L-Serine (R00945, EC 2.1.2.1). Catalysed by glycine hydroxymethyltransferase: glyA (AAFP32_00250), glyA (AAFP32_04975), AAFP32_14860.
(5) L-Serine => Pyruvate. L-Serine <=> Pyruvate + Ammonia (R00220, EC 4.3.1.17, 4.3.1.19). Catalysed by L-serine dehydratase: AAFP32_01485; threonine dehydratase: AAFP32_00315, ilvA (AAFP32_14500).

Ectoine biosynthesis, aspartate => ectoine (module M00033, complete in this genome):
(1) L-Aspartate => 4-Phospho-L-aspartate. Reaction R00480 (AAFP32_03680), as in step 1 of module M00018.
(2) 4-Phospho-L-aspartate => L-Aspartate 4-semialdehyde. Reaction R02291 (AAFP32_03685), as in step 2 of module M00018.
(3) L-Aspartate 4-semialdehyde => L-2,4-Diaminobutanoate. L-Glutamate + L-Aspartate 4-semialdehyde <=> 2-Oxoglutarate + L-2,4-Diaminobutanoate (R06977, EC 2.6.1.76). Catalysed by diaminobutyrate-2-oxoglutarate transaminase: ectB (AAFP32_01495).
(4) L-2,4-Diaminobutanoate => N(gamma)-Acetyldiaminobutyrate. L-2,4-Diaminobutanoate + Acetyl-CoA <=> N(gamma)-Acetyldiaminobutyrate + CoA (R06978, EC 2.3.1.178). Catalysed by L-2,4-diaminobutyric acid acetyltransferase: ectA (AAFP32_01490).
(5) N(gamma)-Acetyldiaminobutyrate => Ectoine. N(gamma)-Acetyldiaminobutyrate <=> H2O + Ectoine (R06979, EC 4.2.1.108). Catalysed by L-ectoine synthase: AAFP32_01500.

Betaine biosynthesis, choline => betaine (module M00555, complete in this genome):
(1) Choline => Betaine aldehyde. Choline + Oxygen <=> Betaine aldehyde + Hydrogen peroxide (R01022, EC 1.1.3.17). Catalysed by choline oxidase: AAFP32_10000.
(2) Betaine aldehyde => Betaine. Betaine aldehyde + NAD+ + H2O <=> Betaine + NADH + 2 H+ (R02565, EC 1.2.1.8). Catalysed by betaine-aldehyde dehydrogenase: AAFP32_02570, AAFP32_09995. Alternatively: Betaine aldehyde + NADP+ + H2O <=> Betaine + NADPH + 2 H+ (R02566, EC 1.2.1.8). Catalysed by betaine-aldehyde dehydrogenase: AAFP32_02570, AAFP32_09995. Alternatively: Betaine aldehyde + Oxygen + H2O <=> Betaine + Hydrogen peroxide (R08211, EC 1.1.3.17). Catalysed by choline oxidase: AAFP32_10000.

Serine biosynthesis, glycerate-3P => serine (module M00020, complete in this genome):
(1) 3-Phospho-D-glycerate <=> 3-Phosphonooxypyruvate. 3-Phospho-D-glycerate + NAD+ <=> 3-Phosphonooxypyruvate + NADH + H+ (R01513, EC 1.1.1.95). Catalysed by D-3-phosphoglycerate dehydrogenase / 2-oxoglutarate reductase: serA (AAFP32_11130).
(2) 3-Phosphonooxypyruvate <=> O-Phospho-L-serine. O-Phospho-L-serine + 2-Oxoglutarate <=> 3-Phosphonooxypyruvate + L-Glutamate (R04173, EC 2.6.1.52). Catalysed by phosphoserine aminotransferase: serC (AAFP32_13620).
(3) O-Phospho-L-serine => L-Serine. O-Phospho-L-serine + H2O <=> L-Serine + Orthophosphate (R00582, EC 3.1.3.3). Catalysed by phosphoserine phosphatase: serB (AAFP32_08555).

Glycine cleavage system (module M00621, complete in this genome):
(1) Glycine + Lipoylprotein <=> [Protein]-S8-aminomethyldihydrolipoyllysine + CO2 (R03425, EC 1.4.4.2). Catalysed by glycine cleavage system P protein (glycine dehydrogenase): gcvP (AAFP32_01470).
(2) [Protein]-S8-aminomethyldihydrolipoyllysine + Tetrahydrofolate <=> Dihydrolipoylprotein + 5,10-Methylenetetrahydrofolate + Ammonia (R04125, EC 2.1.2.10). Catalysed by glycine cleavage system T protein (aminomethyltransferase): gcvT (AAFP32_01475).
(3) Dihydrolipoylprotein => Lipoylprotein. Dihydrolipoylprotein + NAD+ <=> Lipoylprotein + NADH + H+ (R03815, EC 1.8.1.4). Catalysed by dihydrolipoyl dehydrogenase: lpdA (AAFP32_08025).
(4) From the substrate of step 2: Glycine + Tetrahydrofolate => Ammonia + 5,10-Methylenetetrahydrofolate. Glycine + Tetrahydrofolate + NAD+ <=> 5,10-Methylenetetrahydrofolate + Ammonia + CO2 + NADH + H+ (R01221, EC 1.4.1.27). Catalysed by glycine cleavage system P protein (glycine dehydrogenase): gcvP; dihydrolipoyl dehydrogenase: lpdA; glycine cleavage system T protein (aminomethyltransferase): gcvT; glycine cleavage system H protein: gcvH (AAFP32_01480), gcvH (AAFP32_09790).

Ectoine degradation, ectoine => aspartate (module M00919, partly present):
(1) Ectoine => N(alpha)-Acetyl-L-2,4-diaminobutyrate. Ectoine + H2O <=> N(alpha)-Acetyl-L-2,4-diaminobutyrate (R09800, EC 3.5.4.44). Catalysed by ectoine hydrolase: AAFP32_09345.
(2) N(alpha)-Acetyl-L-2,4-diaminobutyrate => L-2,4-Diaminobutanoate. N(alpha)-Acetyl-L-2,4-diaminobutyrate + H2O <=> L-2,4-Diaminobutanoate + Acetate (R09801, EC 3.5.1.125). Catalysed by N2-acetyl-L-2,4-diaminobutanoate deacetylase: AAFP32_14620.
(3) L-2,4-Diaminobutanoate => L-Aspartate 4-semialdehyde. Reaction R06977 (ectB), as in step 3 of module M00033.
(4) L-Aspartate 4-semialdehyde => L-Aspartate. Reaction R09805. No gene is listed for this step.

Further reactions:
Betaine => N,N-Dimethylglycine. Betaine + L-Homocysteine <=> N,N-Dimethylglycine + L-Methionine (R02821, EC 2.1.1.5). Catalysed by betaine-homocysteine S-methyltransferase: AAFP32_12220.
L-2,4-Diaminobutanoate => 1,3-Diaminopropane. L-2,4-Diaminobutanoate <=> 1,3-Diaminopropane + CO2 (R07650, EC 4.1.1.86). Catalysed by L-2,4-diaminobutyrate decarboxylase: AAFP32_12575.
5-Hydroxyectoine <=> (2S,3S)-2-Acetamido-3-hydroxy-4-aminobutyrate. 5-Hydroxyectoine + H2O <=> (2S,3S)-2-Acetamido-3-hydroxy-4-aminobutyrate (R13638, EC 3.5.4.44). Catalysed by ectoine hydrolase: AAFP32_09345.
(2S,3S)-2-Acetamido-3-hydroxy-4-aminobutyrate => 4-Amino-L-allothreonine. (2S,3S)-2-Acetamido-3-hydroxy-4-aminobutyrate + H2O <=> 4-Amino-L-allothreonine + Acetate (R13639, EC 3.5.1.125). Catalysed by N2-acetyl-L-2,4-diaminobutanoate deacetylase: AAFP32_14620.
L-Threonine <=> Glycine. L-Threonine <=> Glycine + Acetaldehyde (R00751, EC 4.1.2.48). Catalysed by threonine aldolase: AAFP32_11575.
Aminoacetone => Methylglyoxal. Aminoacetone + H2O + Oxygen <=> Methylglyoxal + Ammonia + Hydrogen peroxide (R02529, EC 1.4.3.21). Catalysed by primary-amine oxidase: AAFP32_02760.
Creatine => Sarcosine. Creatine + H2O <=> Sarcosine + Urea (R01566, EC 3.5.3.3). Catalysed by creatinase: AAFP32_00235.
Glycine <=> L-Allothreonine. L-Allothreonine <=> Glycine + Acetaldehyde (R06171, EC 4.1.2.48). Catalysed by threonine aldolase: AAFP32_11575.
L-Threonine => 2-Oxobutanoate. L-Threonine <=> 2-Oxobutanoate + Ammonia (R00996, EC 4.3.1.19). Catalysed by threonine dehydratase: AAFP32_00315, ilvA.
D-Serine <=> Pyruvate. D-Serine <=> Pyruvate + Ammonia (R00221, EC 4.3.1.18). Catalysed by D-serine dehydratase: AAFP32_16085.
L-Serine => L-Tryptophan. L-Serine + Indoleglycerol phosphate <=> L-Tryptophan + D-Glyceraldehyde 3-phosphate + H2O (R02722, EC 4.2.1.20). Catalysed by tryptophan synthase alpha chain: trpA (AAFP32_08815); tryptophan synthase beta chain: trpB (AAFP32_08820).
D-Glycerate => 2-Phospho-D-glycerate. D-Glycerate + ATP <=> 2-Phospho-D-glycerate + ADP (R08572, EC 2.7.1.165). Catalysed by glycerate 2-kinase: AAFP32_03265.
2-Phospho-D-glycerate <=> 3-Phospho-D-glycerate (R01518, EC 5.4.2.11). Catalysed by 2,3-bisphosphoglycerate-dependent phosphoglycerate mutase: AAFP32_13975.

Modules complete in this genome:
Serine biosynthesis, glycerate-3P => serine (M00020)
Ectoine biosynthesis, aspartate => ectoine (M00033)
Threonine biosynthesis, aspartate => homoserine => threonine (M00018)
Betaine biosynthesis, choline => betaine (M00555)
Glycine cleavage system (M00621)
Betaine degradation, bacteria, betaine => pyruvate (M00975)
